Alanine and Aspartate Metabolism in Thermorudis peleae KI4
Subsystem of EMBL GEMs Thermorudis peleae KI4, a genome-scale metabolic model of Thermorudis peleae KI4. It holds 7 reactions and 8 genes.
The model file names no subsystems; reactions are grouped by the subsystem or pathway that their identifiers have in BiGG, VMH, KEGG or MetaCyc, so a group may be only a fragment of its pathway.

1. Alanine racemase, EC 5.1.1.1
   L-Alanine <=> D-Alanine  (cytosol)
   Genes: WP_051913931.1

2. L-alanine transaminase, EC 2.6.1.2
   2-Oxoglutarate + L-Alanine <=> L-Glutamate + Pyruvate  (cytosol)
   Genes: WP_051913813.1 or WP_081887066.1

3. Aspartate transaminase, EC 2.6.1.1
   2-Oxoglutarate + L-Aspartate <=> L-Glutamate + Oxaloacetate  (cytosol)
   Genes: WP_038037592.1 or WP_051913813.1 or WP_081887066.1

4. E L-alanine-alpha-keto acid aminotransferase, EC 2.6.1.12
   L-Alanine + Oxaloacetate <=> L-Aspartate + Pyruvate  (cytosol)
   Genes: WP_038038833.1

5. L-aspartase, EC 4.3.1.1
   L-Aspartate => Fumarate + Ammonium  (cytosol)
   Genes: WP_038040086.1

6. Aspartate semialdehyde dehydrogenase  irreversible, EC 1.2.1.11
   4-Phospho-L-aspartate + H+ + Nicotinamide adenine dinucleotide phosphate - reduced => L-Aspartate 4-semialdehyde + Nicotinamide adenine dinucleotide phosphate + Phosphate  (cytosol)
   Genes: WP_038039031.1

7. L-asparaginase, EC 3.5.1.38
   L-Asparagine + H2O => L-Aspartate + Ammonium  (cytosol)
   Genes: WP_038037347.1

Genes: WP_051913931.1, WP_051913813.1, WP_081887066.1, WP_038039031.1, WP_038037347.1, WP_038040086.1, WP_038037592.1, WP_038038833.1